Malonyl-CoA biosynthesis in Thiothrix eikelboomii

Class: Lipid metabolism. Proteins placed by automatic annotation (unreviewed entries).

Sub-pathway: malonyl-CoA from acetyl-CoA
Step 1 of 1: biotin carboxylase (EC 6.3.4.14). Genes: SAMN02745130_03357 (A0A1T4XTE4)
  N(6)-biotinyl-L-lysyl-[protein] + hydrogencarbonate + ATP = N(6)-carboxybiotinyl-L-lysyl-[protein] + ADP + phosphate + H(+) [RHEA:13501]
Step 1 of 1: acetyl-CoA carboxytransferase (EC 2.1.3.15). Genes: accA (SAMN02745130_01409, A0A1T4WB39), accD (SAMN02745130_02031, A0A1T4WQD4)
  N(6)-carboxybiotinyl-L-lysyl-[protein] + acetyl-CoA = N(6)-biotinyl-L-lysyl-[protein] + malonyl-CoA [RHEA:54728]
